A KEGG organism pathway
Organism: Pseudoalteromonas espejiana (Prokaryotes > Bacteria > other Gammaproteobacteria > Pseudoalteromonas)
Genes are placed on KEGG's reference pathway by orthology. The organism may not use every step.

## Reactions
  L-Tyrosine <=> 3-(4-Hydroxyphenyl)pyruvate. L-Tyrosine + 2-Oxoglutarate <=> 3-(4-Hydroxyphenyl)pyruvate + L-Glutamate (R00734, EC 2.6.1.1, 2.6.1.9). Catalysed by aspartate aminotransferase: aspC (PESP_a1233); histidinol-phosphate aminotransferase: hisC (PESP_b0769).
  Prephenate => 3-(4-Hydroxyphenyl)pyruvate. Prephenate + NAD+ <=> 3-(4-Hydroxyphenyl)pyruvate + CO2 + NADH + H+ (R01728, EC 1.3.1.12). Catalysed by chorismate mutase / prephenate dehydrogenase: tyrA (PESP_a1225).

Name of this pathway: Novobiocin biosynthesis - Pseudoalteromonas espejiana
KEGG pathway pea00401
Class: Metabolism > Biosynthesis of other secondary metabolites
